A KEGG organism pathway
Organism: Candidatus Sulfurimonas baltica (Prokaryotes > Bacteria > Campylobacterota > Sulfurimonas)
The steps and any description are KEGG's general ones. This genome's genes are matched to them by orthology.

Reactions
Benzoyl phosphate => Benzoate. Benzoyl phosphate + H2O <=> Benzoate + Orthophosphate (R01421, EC 3.6.1.7). Catalysed by acylphosphatase: HUE88_06805.
Phenol => 4-Hydroxybenzoate. 4-Hydroxybenzoate <=> Phenol + CO2 (R01238, EC 4.1.1.61). Catalysed by flavin prenyltransferase: HUE88_06220.
Benzonitrile => Benzoate. Benzonitrile + 2 H2O <=> Benzoate + Ammonia (R05591, EC 3.5.5.1). Catalysed by nitrilase: HUE88_08500.

This pathway is Aminobenzoate degradation - Candidatus Sulfurimonas baltica.
KEGG pathway sbal00627
Class: Metabolism > Xenobiotics biodegradation and metabolism
